# Amino sugar and nucleotide sugar metabolism - Prevotella scopos
KEGG pathway pscj00520
Organism: Prevotella scopos (Prokaryotes > Bacteria > Bacteroidota > Prevotella)
Genes are placed on KEGG's reference pathway by orthology. The organism may not use every step.
Only part of this genome's gene assignments is listed here.
Class: Metabolism > Glycan biosynthesis and metabolism

GDP-Man biosynthesis, Fru-6P => GDP-Man (module M01000, complete in this genome)
1. D-Fructose 6-phosphate <=> D-Mannose 6-phosphate. D-Mannose 6-phosphate <=> D-Fructose 6-phosphate (R00772, EC 5.3.1.8). Catalysed by mannose-6-phosphate isomerase: J4856_07410.
2. D-Mannose 6-phosphate <=> D-Mannose 1-phosphate (R01818, EC 5.4.2.8). Catalysed by phosphomannomutase: glmM (J4856_09835).
3. D-Mannose 1-phosphate <=> GDP-mannose. GTP + D-Mannose 1-phosphate <=> Diphosphate + GDP-mannose (R00885, EC 2.7.7.13). Catalysed by mannose-1-phosphate guanylyltransferase: J4856_02870, J4856_11785.

UDP-MurNAc biosynthesis, Fru-6P => UDP-MurNAc (module M00995, partly present)
1. D-Fructose 6-phosphate => D-Glucosamine 6-phosphate. L-Glutamine + D-Fructose 6-phosphate <=> L-Glutamate + D-Glucosamine 6-phosphate (R00768, EC 2.6.1.16). Catalysed by glutamine---fructose-6-phosphate transaminase (isomerizing): glmS (J4856_09495).
2. D-Glucosamine 6-phosphate <=> alpha-D-Glucosamine 1-phosphate. Reaction R02060.
3. alpha-D-Glucosamine 1-phosphate => N-Acetyl-alpha-D-glucosamine 1-phosphate. Reaction R05332.
4. N-Acetyl-alpha-D-glucosamine 1-phosphate => UDP-N-acetyl-alpha-D-glucosamine. Reaction R00416.
5. UDP-N-acetyl-alpha-D-glucosamine => UDP-N-acetyl-3-(1-carboxyvinyl)-D-glucosamine. Phosphoenolpyruvate + UDP-N-acetyl-alpha-D-glucosamine <=> UDP-N-acetyl-3-(1-carboxyvinyl)-D-glucosamine + Orthophosphate (R00660, EC 2.5.1.7). Catalysed by UDP-N-acetylglucosamine 1-carboxyvinyltransferase: murA (J4856_06545).
6. UDP-N-acetyl-3-(1-carboxyvinyl)-D-glucosamine => UDP-N-acetylmuramate. UDP-N-acetylmuramate + NAD+ <=> UDP-N-acetyl-3-(1-carboxyvinyl)-D-glucosamine + NADH + H+ (R03191, EC 1.3.1.98). Catalysed by UDP-N-acetylmuramate dehydrogenase: murB (J4856_03555). Alternatively: UDP-N-acetylmuramate + NADP+ <=> UDP-N-acetyl-3-(1-carboxyvinyl)-D-glucosamine + NADPH + H+ (R03192, EC 1.3.1.98). Catalysed by UDP-N-acetylmuramate dehydrogenase: murB.

UDP-Glc biosynthesis, Glc => UDP-Glc (module M00549, partly present)
1. alpha-D-Glucose => alpha-D-Glucose 6-phosphate. ATP + alpha-D-Glucose <=> ADP + alpha-D-Glucose 6-phosphate (R01786, EC 2.7.1.2). Catalysed by glucokinase: J4856_09655.
2. alpha-D-Glucose 6-phosphate <=> D-Glucose 1-phosphate. D-Glucose 1-phosphate <=> alpha-D-Glucose 6-phosphate (R00959, EC 5.4.2.2). Catalysed by phosphoglucomutase: J4856_01845.
3. D-Glucose 1-phosphate <=> UDP-glucose. Reaction R00289.

Further reactions
- UDP-glucose => UDP-glucuronate. UDP-glucose + H2O + 2 NAD+ <=> UDP-glucuronate + 2 NADH + 2 H+ (R00286, EC 1.1.1.22). Catalysed by UDPglucose 6-dehydrogenase: J4856_07945.
- alpha-D-Galactose => alpha-D-Galactose 1-phosphate. ATP + alpha-D-Galactose <=> ADP + alpha-D-Galactose 1-phosphate (R01092, EC 2.7.1.6). Catalysed by galactokinase: galK (J4856_04005).
- UDP-glucose <=> UDP-alpha-D-galactose (R00291, EC 5.1.3.2). Catalysed by UDP-glucose 4-epimerase: galE (J4856_02195).
- D-Glucosamine 6-phosphate => D-Fructose 6-phosphate. D-Glucosamine 6-phosphate + H2O <=> D-Fructose 6-phosphate + Ammonia (R00765, EC 3.5.99.6). Catalysed by glucosamine-6-phosphate deaminase: J4856_01165, J4856_01170.
- UDP-N-acetyl-alpha-D-glucosamine <=> UDP-N-acetyl-D-mannosamine (R00420, EC 5.1.3.14). Catalysed by UDP-N-acetylglucosamine 2-epimerase (non-hydrolysing): J4856_07840.
- N-Acetyl-D-glucosamine <=> N-Acetyl-D-mannosamine (R01207, EC 5.1.3.8). Catalysed by N-acylglucosamine 2-epimerase: J4856_09460.
- Chitobiose => N-Acetyl-D-glucosamine. Chitobiose + H2O <=> 2 N-Acetyl-D-glucosamine (R00022, EC 3.2.1.52). Catalysed by hexosaminidase: J4856_00440, J4856_04090, J4856_07585.
- alpha-D-Glucose 6-phosphate <=> beta-D-Fructose 6-phosphate (R02740, EC 5.3.1.9). Catalysed by glucose-6-phosphate isomerase: J4856_10310.
- alpha-D-Glucose 6-phosphate <=> D-Fructose 6-phosphate (R13199, EC 5.3.1.9). Catalysed by glucose-6-phosphate isomerase: J4856_10310.
- D-Glucose 1-phosphate => dTDP-glucose. dTTP + D-Glucose 1-phosphate <=> Diphosphate + dTDP-glucose (R02328, EC 2.7.7.24). Catalysed by glucose-1-phosphate thymidylyltransferase: rfbA (J4856_08310).
- D-Fructose => D-Fructose 6-phosphate. ATP + D-Fructose <=> ADP + D-Fructose 6-phosphate (R00760, EC 2.7.1.4). Catalysed by fructokinase: J4856_05810, J4856_05920.

Modules complete in this genome
- GDP-Man biosynthesis, Fru-6P => GDP-Man (M01000)
